Organism: Carica papaya
Source: MapMan bin assignment (PLAZA 5.0)

Genes assigned to this bin (2):
- Cpa.g.sc220.14
- Cpa.g.sc66.123

MapMan bin: External stimuli response > pathogen > pattern-triggered immunity (PTI) network > bacterial elicitor response > FLS2-BAK1 flagellin receptor complex > co-receptor kinase component (BAK1)
Identifier: 26.9.1.1.1.2
Parent bin: External stimuli response > pathogen > pattern-triggered immunity (PTI) network > bacterial elicitor response > FLS2-BAK1 flagellin receptor complex
